# Benzoate degradation - Clostridium tagluense
KEGG pathway ctag00362
Organism: Clostridium tagluense (Prokaryotes > Bacteria > Clostridia > Clostridium)
Genes are placed on KEGG's reference pathway by orthology. The organism may not use every step.
Class: Metabolism > Xenobiotics biodegradation and metabolism

## Reactions
- 2-Carboxy-2,5-dihydro-5-oxofuran-2-acetate <=> 2-Oxo-2,3-dihydrofuran-5-acetate. 2-Carboxy-2,5-dihydro-5-oxofuran-2-acetate <=> 2-Oxo-2,3-dihydrofuran-5-acetate + CO2 (R03470, EC 4.1.1.44). Catalysed by 4-carboxymuconolactone decarboxylase: LL095_24255, LL095_25020.
- (S)-3-Hydroxybutanoyl-CoA => Acetoacetyl-CoA. (S)-3-Hydroxybutanoyl-CoA + NADP+ <=> Acetoacetyl-CoA + NADPH + H+ (R01976, EC 1.1.1.157). Catalysed by 3-hydroxybutyryl-CoA dehydrogenase: LL095_01445, LL095_01850.
- Acetoacetyl-CoA => Acetyl-CoA. 2 Acetyl-CoA <=> CoA + Acetoacetyl-CoA (R00238, EC 2.3.1.9). Catalysed by acetyl-CoA C-acetyltransferase: LL095_02595.
- Glutaconyl-1-CoA => Crotonoyl-CoA. Glutaconyl-1-CoA <=> Crotonoyl-CoA + CO2 (R03028, EC 1.3.8.6, 7.2.4.5). Catalysed by carboxybiotin decarboxylase: LL095_21230; glutaconyl-CoA/methylmalonyl-CoA decarboxylase subunit gamma: LL095_21235.

## Compounds on the reference map, across all species
Pyruvate; Acetyl-CoA; Oxaloacetate; Acetaldehyde; Catechol; Succinyl-CoA; Phenol; 4-Hydroxybenzoate; Benzoate; 2,3-Dihydroxybenzoate; 3,4-Dihydroxybenzoate; Acetoacetyl-CoA; Benzoyl-CoA; Glutaryl-CoA; Hydroquinone; 3-Hydroxybenzoate; 2-Hydroxy-2,4-pentadienoate; 2,5-Dihydroxybenzoate; 2-Hydroxymuconate semialdehyde; 3-Oxoadipate; Crotonoyl-CoA; Pimeloyl-CoA; (S)-3-Hydroxybutanoyl-CoA; 3-Carboxy-cis,cis-muconate; 2-Carboxy-2,5-dihydro-5-oxofuran-2-acetate; Benzene; Resorcinol; 2-Maleylacetate; 3-Oxoadipyl-CoA; Glutaconyl-1-CoA; cis,cis-Muconate; 2-Hydroxymuconate; 4-Methoxybenzoate; Benzene-1,2,4-triol; 4-Hydroxybenzoyl-CoA; gamma-Oxalocrotonate; 2-Oxo-2,3-dihydrofuran-5-acetate; 4-Hydroxy-2-oxopentanoate; 2-Pyrone-4,6-dicarboxylate; 3-Hydroxy-cis,cis-muconate; 4-Oxocyclohexanecarboxylate; cis-1,2-Dihydrobenzene-1,2-diol; 4-Carboxy-4-hydroxy-2-oxoadipate; (1E,3E)-4-Hydroxybuta-1,3-diene-1,2,4-tricarboxylate; trans-4-Hydroxycyclohexanecarboxylate; (1E)-4-Oxobut-1-ene-1,2,4-tricarboxylate; 3-Carboxy-2-hydroxymuconate semialdehyde; 4-Carboxy-2-hydroxymuconate semialdehyde; 3-Carboxy-2,5-dihydro-5-oxofuran-2-acetate; 2-Hydroxy-2-hydropyrone-4,6-dicarboxylate; Parapyruvate; 4-Methylene-2-oxoglutarate; (1R,6S)-1,6-Dihydroxycyclohexa-2,4-diene-1-carboxylate; Cyclohexa-1,5-diene-1-carbonyl-CoA; 2-Aminobenzenesulfonate; 3-Sulfocatechol; 3-Hydroxypimeloyl-CoA; 3-Oxopimeloyl-CoA; 6-Carboxyhex-2-enoyl-CoA; 6-Hydroxycyclohex-1-ene-1-carbonyl-CoA; Cyclohexa-2,5-diene-1-carbonyl-CoA; Cyclohexa-1,4-diene-1-carbonyl-CoA; Cyclohex-1-ene-1-carbonyl-CoA; 2-Hydroxycyclohexane-1-carbonyl-CoA; 2-Oxocyclohexane-1-carbonyl-CoA; 6-Oxocyclohex-1-ene-1-carbonyl-CoA; Cyclohexane-1-carboxylate; Cyclohexane-1-carbonyl-CoA; 5-Carboxy-2-pentenoyl-CoA; (S)-5-Oxo-2,5-dihydrofuran-2-acetate; 3,4-Didehydroadipyl-CoA; 3,4-Didehydroadipyl-CoA semialdehyde; 2,3-Epoxy-2,3-dihydrobenzoyl-CoA; 2,6-Dihydroxybenzoate; cis-4-Hydroxycyclohexane-1-carboxylate; 4-Oxocyclohex-2-ene-1-carboxylate; 4-Oxocyclohex-2,5-dienecarboxylate

## Related pathways
- Glycolysis / Gluconeogenesis; Citrate cycle (TCA cycle); Tyrosine metabolism; Phenylalanine metabolism; Aminobenzoate degradation; Folate biosynthesis
